Organism: Homo sapiens
Evidence: text mining, prediction, high-throughput screens or automatic expansion of pathway diagrams; not curated as such by hand

Text-mined or predicted regulation:
E2F4 (Transcription factor E2F4) regulates transcription of [this gene product] [HTRIdb, PAZAR, DoRothEA confidence D; PMID 17531812]
EGR1 (Early growth response protein 1) regulates transcription of [this gene product] [PAZAR, DoRothEA confidence D; PMID 20690147]
ZNF263 (Zinc finger protein 263) regulates transcription of [this gene product] [PAZAR, DoRothEA confidence D; PMID 19887448]
Transcription factors without a cited paper, each regulates transcription of [this gene product]: AHR, ARNT, ASCL1, BMAL1, CEBPB, CEBPG, EOMES, ERG, FOXA2, FOXP1, GABPA, GATA6, GRHL2, GTF2B, HIF1A, IRF4, LHX2, MAFB, NCOA2, NCOA3, NME2, NR3C1, ONECUT1, OTX2, PAX8, PDX1, POU2F2, POU4F2, POU5F1, SIX2, SMAD3, SOX11, SPI1, SPIB, TERF2, TFAP2A, XBP1, ZNF750, ZNF92, ZZZ3 [ReMap, DoRothEA confidence D]; AR, CEBPA, CTCF, FOXA1, GATA3, SOX2, TFAP2C [PAZAR, ReMap, DoRothEA confidence B]; CDX2, HOXB13, MAFF, MAFK [JASPAR, ReMap, DoRothEA confidence C]; E2F1, ETS1, FOS, MITF, PRDM14, RUNX1, STAT1, TAL1, TP53 [PAZAR, DoRothEA confidence D]; ESR1, GATA2 [JASPAR, PAZAR, ReMap, DoRothEA confidence B]; ESRRA, PGR [ARACNe-GTEx, ReMap, DoRothEA confidence C]; HNF4A [JASPAR, PAZAR, DoRothEA confidence C]; NANOG, PRDM1 [HOCOMOCO, ReMap, DoRothEA confidence C]

Target: DLG2
Identifier: Q15700
Protein name: MAGUK scaffold protein DLG2